Amino sugar and nucleotide sugar metabolism - Musa acuminata (dessert banana)
KEGG pathway mus00520
Organism: Musa acuminata (dessert banana) (Eukaryotes > Plants > Monocots > Banana family)
Derived from the reference map by orthology, which does not show that the pathway is active here.
Class: Metabolism > Glycan biosynthesis and metabolism

UDP-GlcNAc biosynthesis, eukaryotes, Fru-6P => UDP-GlcNAc (module M00892, complete in this genome)
1) D-Fructose 6-phosphate => D-Glucosamine 6-phosphate. L-Glutamine + D-Fructose 6-phosphate <=> L-Glutamate + D-Glucosamine 6-phosphate (R00768, EC 2.6.1.16). Catalysed by glutamine---fructose-6-phosphate transaminase (isomerizing): 103973584.
2) D-Glucosamine 6-phosphate => N-Acetyl-D-glucosamine 6-phosphate. Acetyl-CoA + D-Glucosamine 6-phosphate <=> CoA + N-Acetyl-D-glucosamine 6-phosphate (R02058, EC 2.3.1.4). Catalysed by glucosamine-phosphate N-acetyltransferase: 103976992, 103997728.
3) N-Acetyl-D-glucosamine 6-phosphate <=> N-Acetyl-alpha-D-glucosamine 1-phosphate (R08193, EC 5.4.2.3). Catalysed by phosphoacetylglucosamine mutase: 103982569.
4) N-Acetyl-alpha-D-glucosamine 1-phosphate => UDP-N-acetyl-alpha-D-glucosamine. UTP + N-Acetyl-alpha-D-glucosamine 1-phosphate <=> Diphosphate + UDP-N-acetyl-alpha-D-glucosamine (R00416, EC 2.7.7.23). Catalysed by UDP-N-acetylglucosamine/UDP-N-acetylgalactosamine diphosphorylase: 103972424, 103999494.

UDP-Glc biosynthesis, Glc => UDP-Glc (module M00549, complete in this genome)
1) alpha-D-Glucose => alpha-D-Glucose 6-phosphate. ATP + alpha-D-Glucose <=> ADP + alpha-D-Glucose 6-phosphate (R01786, EC 2.7.1.1). Catalysed by hexokinase: 103995938, 103979715, 103989133, 103996098, 103988247, 103978458, 103970509, 103974858, 103988590.
2) alpha-D-Glucose 6-phosphate <=> D-Glucose 1-phosphate. D-Glucose 1-phosphate <=> alpha-D-Glucose 6-phosphate (R00959, EC 5.4.2.2). Catalysed by phosphoglucomutase: 103995810, 103994987, 103976168.
3) D-Glucose 1-phosphate <=> UDP-glucose. UTP + D-Glucose 1-phosphate <=> Diphosphate + UDP-glucose (R00289, EC 2.7.7.64, 2.7.7.9). Catalysed by UTP--glucose-1-phosphate uridylyltransferase: 103978691, MWUGPA (103998808); UDP-sugar pyrophosphorylase: 103985547, 103997892.

UDP-Xyl/L-Ara biosynthesis, UDP-Glc => UDP-Xyl => UDP-L-Ala (module M00997, complete in this genome)
1) UDP-glucose => UDP-glucuronate. UDP-glucose + H2O + 2 NAD+ <=> UDP-glucuronate + 2 NADH + 2 H+ (R00286, EC 1.1.1.22). Catalysed by UDPglucose 6-dehydrogenase: 103988977, 103968572, 103970800, 103980842, 103987519, 103980185, 103981423, 103979437, 103979835, 103981139.
2) UDP-glucuronate => UDP-D-xylose. UDP-glucuronate <=> UDP-D-xylose + CO2 (R01384, EC 4.1.1.35). Catalysed by UDP-glucuronate decarboxylase: 104000926, 103999277, 103987893, 103974752, 103975146, 103976140, 103987002, 103993364, 103995445, 103995484, 103995885, 103998072, 103970473, 103991718; UDP-apiose/xylose synthase: 103988034, 103979418, 104000731.
3) UDP-D-xylose <=> UDP-L-arabinose. UDP-L-arabinose <=> UDP-D-xylose (R01473, EC 5.1.3.5). Catalysed by UDP-arabinose 4-epimerase: 103995620, 103971792, 103979020, 103972431, 103982226.

GDP-Man biosynthesis, Man => GDP-Man (module M01015, complete in this genome)
1) D-Mannose => D-Mannose 6-phosphate. ATP + D-Mannose <=> ADP + D-Mannose 6-phosphate (R01326, EC 2.7.1.1). Catalysed by hexokinase: 103995938, 103979715, 103989133, 103996098, 103988247, 103978458, 103970509, 103974858, 103988590.
2) D-Mannose 6-phosphate <=> D-Mannose 1-phosphate (R01818, EC 5.4.2.8). Catalysed by phosphomannomutase: 103978673, 103998783.
3) D-Mannose 1-phosphate <=> GDP-mannose. GTP + D-Mannose 1-phosphate <=> Diphosphate + GDP-mannose (R00885, EC 2.7.7.13). Catalysed by mannose-1-phosphate guanylyltransferase: 103975370, 103990176, 103992900, 103994024, 103979844, 103968562, 103974236.

UDP-L-Ara biosynthesis, L-Ala => UDP-L-Ala (module M00998, complete in this genome)
1) L-Arabinose => beta-L-Arabinose 1-phosphate. ATP + L-Arabinose <=> ADP + beta-L-Arabinose 1-phosphate (R01754, EC 2.7.1.46). Catalysed by L-arabinokinase: 103969041, 103976857.
2) beta-L-Arabinose 1-phosphate <=> UDP-L-arabinose. UTP + beta-L-Arabinose 1-phosphate <=> Diphosphate + UDP-L-arabinose (R03077, EC 2.7.7.64). Catalysed by UDP-sugar pyrophosphorylase: 103985547, 103997892.

UDP-GlcA biosynthesis, myo-inositol => GlcA => UDP-GlcA (module M00994, complete in this genome)
1) myo-Inositol => D-Glucuronate. myo-Inositol + Oxygen <=> D-Glucuronate + H2O (R01184, EC 1.13.99.1). Catalysed by inositol oxygenase: 103969394, 103980922, 103986625, 103991253.
2) D-Glucuronate => D-Glucuronate 1-phosphate. ATP + D-Glucuronate <=> ADP + D-Glucuronate 1-phosphate (R01476, EC 2.7.1.43). Catalysed by glucuronokinase: 103981835.
3) D-Glucuronate 1-phosphate <=> UDP-glucuronate. UTP + D-Glucuronate 1-phosphate <=> Diphosphate + UDP-glucuronate (R01381, EC 2.7.7.64). Catalysed by UDP-sugar pyrophosphorylase: 103985547, 103997892.

GDP-L-Fuc biosynthesis, L-Fuc => GDP-L-Fuc (module M01001, complete in this genome)
1) L-Fucose => L-Fucose 1-phosphate. ATP + L-Fucose <=> ADP + L-Fucose 1-phosphate (R03161, EC 2.7.1.52). Catalysed by fucokinase / fucose-1-phosphate guanylyltransferase: 103970309.
2) L-Fucose 1-phosphate <=> GDP-L-fucose. GTP + L-Fucose 1-phosphate <=> Diphosphate + GDP-L-fucose (R01951, EC 2.7.7.30). Catalysed by fucokinase / fucose-1-phosphate guanylyltransferase: 103970309.

Further reactions
- N-Acetyl-alpha-D-galactosamine 1-phosphate <=> UDP-N-acetyl-D-galactosamine. UTP + N-Acetyl-alpha-D-galactosamine 1-phosphate <=> Diphosphate + UDP-N-acetyl-D-galactosamine (R10183, EC 2.7.7.83). Catalysed by UDP-N-acetylglucosamine/UDP-N-acetylgalactosamine diphosphorylase: 103972424, 103999494.
- D-Fructose 6-phosphate <=> D-Mannose 6-phosphate. D-Mannose 6-phosphate <=> D-Fructose 6-phosphate (R00772, EC 5.3.1.8). Catalysed by mannose-6-phosphate isomerase: 103971338, 103992093.
- alpha-D-Galactose 1-phosphate <=> UDP-alpha-D-galactose. UDP-glucose + alpha-D-Galactose 1-phosphate <=> D-Glucose 1-phosphate + UDP-alpha-D-galactose (R00955, EC 2.7.7.12). Catalysed by UDPglucose--hexose-1-phosphate uridylyltransferase: 103983783.
- UDP-glucuronate <=> UDP-D-galacturonate (R01385, EC 5.1.3.6). Catalysed by UDP-glucuronate 4-epimerase: 103981954, 103997858, 103993486, 103991950, 103969076, 103985809, 103976907, 103980511, 103983943, 103990801, 103994141, 103973924.
- UDP-glucose <=> UDP-alpha-D-galactose (R00291, EC 5.1.3.2). Catalysed by UDP-glucose 4-epimerase: 103997071, 103980232, 103989150, 103996553, 103984746, 103996107, 103984872, 103978462, 103988808, 103994083.
- Chitin => N-Acetyl-D-glucosamine. Chitin + H2O <=> N-Acetyl-D-glucosamine + Chitin (R01206, EC 3.2.1.14). Catalysed by chitinase: 103994732, 103997249, 103995651, 103995653, 103995654, 103995655, 103995656, 103996760, 103985238, 103991961, 103996415, 103994793, 103988682, 103979084, 103996071, 103996072, 103996073, 103987600, 103989476, 103997251, 103975026, 103973814; basic endochitinase B: 103978703, 103985781, 103978702, 103979613.
- D-Glucosamine => D-Glucosamine 6-phosphate. ATP + D-Glucosamine <=> ADP + D-Glucosamine 6-phosphate (R01961, EC 2.7.1.1). Catalysed by hexokinase: 103995938, 103979715, 103989133, 103996098, 103988247, 103978458, 103970509, 103974858, 103988590.
- Chitin => Chitobiose. Chitin + H2O <=> Chitobiose + Chitin (R02334, EC 3.2.1.14). Catalysed by chitinase: 103994732, 103997249, 103995651, 103995653, 103995654, 103995655, 103995656, 103996760, 103985238, 103991961, 103996415, 103994793, 103988682, 103979084, 103996071, 103996072, 103996073, 103987600, 103989476, 103997251, 103975026, 103973814; basic endochitinase B: 103978703, 103985781, 103978702, 103979613.
- Chitobiose => N-Acetyl-D-glucosamine. Chitobiose + H2O <=> 2 N-Acetyl-D-glucosamine (R00022, EC 3.2.1.52). Catalysed by hexosaminidase: 103986172, 103976076, 103971126.
- alpha-D-Glucose 6-phosphate <=> beta-D-Fructose 6-phosphate (R02740, EC 5.3.1.9). Catalysed by glucose-6-phosphate isomerase: 103969976, 103997978, 103969164, 103990322.
- alpha-D-Glucose 6-phosphate <=> D-Fructose 6-phosphate (R13199, EC 5.3.1.9). Catalysed by glucose-6-phosphate isomerase: 103969976, 103997978, 103969164, 103990322.
- D-Glucose 1-phosphate <=> ADP-glucose. ATP + D-Glucose 1-phosphate <=> Diphosphate + ADP-glucose (R00948, EC 2.7.7.27). Catalysed by glucose-1-phosphate adenylyltransferase: 103980211, 103997128, 103989215, 103981653, 103979595, 103988212, 103981104.
- UDP-glucose => UDP-6-sulfoquinovose. UDP-glucose + Sulfite <=> UDP-6-sulfoquinovose + H2O (R05775, EC 3.13.1.1). Catalysed by UDP-sulfoquinovose synthase: 104000603.
- UDP-glucuronate => UDP-apiose. UDP-glucuronate <=> UDP-apiose + CO2 (R01386). Catalysed by UDP-apiose/xylose synthase: 103988034, 103979418, 104000731.
- UDP-D-xylose => 1,4-beta-D-Xylan. UDP-D-xylose + 1,4-beta-D-Xylan <=> UDP + 1,4-beta-D-Xylan (R03928, EC 2.4.2.24). Catalysed by 1,4-beta-D-xylan synthase: 103978945.
- 1,4-beta-D-Xylan => D-Xylose. D-Xylose + 1,4-beta-D-Xylan <=> 1,4-beta-D-Xylan + H2O (R01433, EC 3.2.1.37). Catalysed by xylan 1,4-beta-xylosidase: 103990056, 103999006, 103986805, 103985427.
- UDP-L-arabinose <=> UDP-L-arabinofuranose (R09009, EC 5.4.99.30). Catalysed by reversibly glycosylated polypeptide / UDP-arabinopyranose mutase: 103990082, 104000557, 103986432, 103996055, 103981433, 103982901, 103982136, 103991011, 103978844, 103974511.
- Arabinan => L-Arabinose. Arabinan + H2O <=> Arabinan + L-Arabinose (R01762, EC 3.2.1.55). Catalysed by alpha-L-arabinofuranosidase: 103986233, 103995161.
- GDP-mannose <=> GDP-L-galactose (R00889, EC 5.1.3.18). Catalysed by GDP-D-mannose 3', 5'-epimerase: 103990359, 103993866, 103975282, 103978838.
- GDP-mannose <=> GDP-L-gulose (R07672, EC 5.1.3.18). Catalysed by GDP-D-mannose 3', 5'-epimerase: 103990359, 103993866, 103975282, 103978838.
- alpha-D-Galactose 1-phosphate <=> UDP-alpha-D-galactose. UTP + alpha-D-Galactose 1-phosphate <=> Diphosphate + UDP-alpha-D-galactose (R00502, EC 2.7.7.64). Catalysed by UDP-sugar pyrophosphorylase: 103985547, 103997892.
- 1-Phospho-alpha-D-galacturonate => D-Galacturonate. ATP + D-Galacturonate <=> ADP + 1-Phospho-alpha-D-galacturonate (R01980, EC 2.7.1.44). Catalysed by galacturonokinase: 103998737.
- UDP-D-galacturonate => Pectin. n UDP-D-galacturonate <=> n UDP + Pectin (R05191, EC 2.4.1.43). Catalysed by alpha-1,4-galacturonosyltransferase: 103992130, 103968482, 103993433, 103986754, 103970621, 103988190, 103971539, 103972365, 103984190, 103983674, 103976962, 103990489, 103996057, 103987603, 103980525, 103978411, 103998840, 103999557, 103988489, 104000024, 103983263, 103978849, 103973355, 103974311, 103969581.
- GDP-L-fucose <=> GDP-4-dehydro-6-deoxy-D-mannose. GDP-L-fucose + NADP+ <=> GDP-4-dehydro-6-deoxy-D-mannose + NADPH + H+ (R05692, EC 1.1.1.271). Catalysed by GDP-L-fucose synthase: 103983178, 103990581.
- D-Fructose => D-Fructose 6-phosphate. ATP + D-Fructose <=> ADP + D-Fructose 6-phosphate (R00760, EC 2.7.1.1, 2.7.1.4). Catalysed by hexokinase: 103995938, 103979715, 103989133, 103996098, 103988247, 103978458, 103970509, 103974858, 103988590; fructokinase: 103970741, 103979168, 103971853, 103988130, 103981792, 103984047, 103971118, 103987645, 103968425, 103972823.
- alpha-D-Xylose 1-phosphate <=> UDP-D-xylose. UTP + alpha-D-Xylose 1-phosphate <=> Diphosphate + UDP-D-xylose (R01471, EC 2.7.7.64). Catalysed by UDP-sugar pyrophosphorylase: 103985547, 103997892.
- N-Acetyl-D-galactosamine => N-Acetyl-alpha-D-galactosamine 1-phosphate. N-Acetyl-D-galactosamine + ATP <=> N-Acetyl-alpha-D-galactosamine 1-phosphate + ADP (R08967, EC 2.7.1.157). Catalysed by N-acetylgalactosamine kinase: 103976564.

Other genes on the map
- 103984359: nitrate reductase [NADH]-like [K00326; EC 1.6.2.2]
- 103968815: NADH-cytochrome b5 reductase-like protein [K00326; EC 1.6.2.2]
- 103995385: NADH--cytochrome b5 reductase 1 [K00326; EC 1.6.2.2]
- 103981107: trifunctional UDP-glucose 4,6-dehydratase/UDP-4-keto-6-deoxy-D-glucose 3,5-epimerase/UDP-4-keto-L-rhamnose-reductase RHM3 [K12450; EC 4.2.1.76]
- 103979705: trifunctional UDP-glucose 4,6-dehydratase/UDP-4-keto-6-deoxy-D-glucose 3,5-epimerase/UDP-4-keto-L-rhamnose-reductase RHM1-like isoform X1 [K12450; EC 4.2.1.76]
- 103980241: trifunctional UDP-glucose 4,6-dehydratase/UDP-4-keto-6-deoxy-D-glucose 3,5-epimerase/UDP-4-keto-L-rhamnose-reductase RHM1 [K12450; EC 4.2.1.76]
- 104000864: trifunctional UDP-glucose 4,6-dehydratase/UDP-4-keto-6-deoxy-D-glucose 3,5-epimerase/UDP-4-keto-L-rhamnose-reductase RHM1 [K12450; EC 4.2.1.76]
- 103979706: trifunctional UDP-glucose 4,6-dehydratase/UDP-4-keto-6-deoxy-D-glucose 3,5-epimerase/UDP-4-keto-L-rhamnose-reductase RHM1-like [K12450; EC 4.2.1.76]
- 103984640: bifunctional dTDP-4-dehydrorhamnose 3,5-epimerase/dTDP-4-dehydrorhamnose reductase-like [K12451; EC 5.1.3.-, 1.1.1.-]
- 103976110: bifunctional dTDP-4-dehydrorhamnose 3,5-epimerase/dTDP-4-dehydrorhamnose reductase [K12451; EC 5.1.3.-, 1.1.1.-]
- 103970338: GDP-mannose 4,6 dehydratase 1-like [K01711; EC 4.2.1.47]
- 103970359: GDP-mannose 4,6 dehydratase 1-like [K01711; EC 4.2.1.47]
- 104000442: GDP-mannose 4,6 dehydratase 1-like [K01711; EC 4.2.1.47]

Modules complete in this genome
- UDP-Glc biosynthesis, Glc => UDP-Glc (M00549)
- UDP-GlcNAc biosynthesis, eukaryotes, Fru-6P => UDP-GlcNAc (M00892)
- UDP-L-Ara biosynthesis, L-Ala => UDP-L-Ala (M00998)
- UDP-Xyl/L-Ara biosynthesis, UDP-Glc => UDP-Xyl => UDP-L-Ala (M00997)
- UDP-GlcA/GalA biosynthesis, UDP-Glc => UDP-GlcA => UDP-GalA (M00999)
- UDP-GlcA biosynthesis, myo-inositol => GlcA => UDP-GlcA (M00994)
- UDP-GlcNAc biosynthesis, GlcNAc => UDP-GlcNAc (M01003)
- GDP-Man biosynthesis, Man => GDP-Man (M01015)
- GDP-L-Fuc biosynthesis, L-Fuc => GDP-L-Fuc (M01001)
- GDP-Man biosynthesis, Fru-6P => GDP-Man (M01000)
